Organism: Nocardia veterana. Proteins placed by automatic annotation (unreviewed entries).

Other members. Genes: lspA (HGA07_11510, A0A7X6LX42)

Pathway: lipoprotein biosynthesis (signal peptide cleavage) (protein modification) in Nocardia veterana.
